Target: Plagl1
Organism: Rattus norvegicus (translated from human by orthology)
Identifier: P70616

Regulation collected from pathway and interaction resources:
1. Tp53 (Cellular tumor antigen p53) activates Plagl1 [HPRD, SPIKE; PMID 11360197, 18431400]
2. Foxp3 regulates transcription of Plagl1 [HTRIdb; PMID 20554955]
3. Tp53 (Cellular tumor antigen p53) induces transcription of Plagl1 [DoRothEA-reviews, TRRUST, DoRothEA confidence A; PMID 11896574]
4. Binding partners, no direction known: A0A0G2JSI8 [Cui2007, SPIKE, Wang; PMID 10669760]; Smad3 [HPRD, SPIKE; PMID 15231748]